cytokinins degradation

Organism: Musa acuminata
Source: BananaCyc enzyme list, placed on PMN pathways by enzyme name (computationally predicted pathway/genome database)

Identifier: PWY-2841
Synonyms: Cytokinins oxidation
Pathway class: Cytokinin Degradation; Metabolic Clusters
Evidence in the reference record: author statement, experimental
References: PMID 11154345, 12721786

Summary (from the reference record of this pathway):
Cytokinins, which are N6-substituted purine derivatives, are a class of plant hormones that plays important physiological roles in plants, from promotion of cell division, to release of lateral buds from apical dominance or delay of senescence. Cytokinin homeostasis is regulated by the rate of biosynthesis, import, conjugation (mainly in the form of glycosides) and degradation. Cytokinins are irreversibly degraded by cytokinin oxidases which catalyse cleavage of the N6-isopentenyl-side chain resulting in formation of adenine-type compounds. Cytokinins isopentenyladenine, zeatins and their ribosides are cleaved in a single enzymatic step by oxidative side chain cleavage. This activity has been recorded in many plants and is thought to plant a key role in controlling cytokinin levels in plants.

Steps:
1. trans-zeatin riboside + H2O + FAD + H+ => adenosine + 3-methyl-4-trans-hydroxy-2-butenal + FADH2 (EC 1.5.99; RXN-4681)
   no enzyme is linked to this step in the database
2. cis-zeatin + H2O + FAD + H+ => 3-methyl-4-cis-hydroxy-2-butenal + adenine + FADH2 (EC 1.5.99; RXN-4662)
   no enzyme is linked to this step in the database
3. trans-zeatin + H2O + FAD + H+ => adenine + 3-methyl-4-trans-hydroxy-2-butenal + FADH2 (EC 1.5.99; RXN-4661)
   no enzyme is linked to this step in the database
4. isopentenyl adenosine + H2O + FAD + H+ => adenosine + 3-methylbut-2-enal + FADH2 (EC 1.5.99; RXN-4641)
   no enzyme is linked to this step in the database
5. N6-dimethylallyladenine + FAD + H2O + H+ => 3-methylbut-2-enal + adenine + FADH2 (EC 1.5.99; RXN-4621)
   enzyme: isopentenyladenine:FAD oxidoreductase, encoded by MA10_G28070, MA05_G28770, MA03_G27480, MA07_G08820

Genes (4): MA10_G28070, MA05_G28770, MA03_G27480, MA07_G08820
